Organism: Carpinus fangiana
Source: MapMan bin assignment (PLAZA 5.0)

Genes assigned to this bin (2):
- Cfa011879
- Cfa016141

MapMan bin: Protein biosynthesis > ribosome biogenesis > large ribosomal subunit (LSU) > LSU proteome > component RPL9
Identifier: 17.1.2.1.8
Parent bin: Protein biosynthesis > ribosome biogenesis > large ribosomal subunit (LSU) > LSU proteome
